# Secondary metabolism > terpenoids > methylerythritol phosphate (MEP) pathway > 1-deoxy-d-xylulose 5-phosphate import > D-xylulose 5-phosphate transporter

Organism: Musa acuminata
Source: MapMan bin assignment (PLAZA 5.0)

Genes assigned to this bin (1):
- Ma06_g02920

Identifier: 9.1.2.1.2
Parent bin: Secondary metabolism > terpenoids > methylerythritol phosphate (MEP) pathway > 1-deoxy-d-xylulose 5-phosphate import
